Gluconeogenesis in Secundilactobacillus silagei JCM 19001

Class: Carbohydrate biosynthesis. Proteins placed by automatic annotation (unreviewed entries).

Member: glucose-6-phosphate isomerase (EC 5.3.1.9). Genes: pgi (IWT126_01044, A0A1Z5IHV0)
  alpha-D-glucose 6-phosphate = beta-D-fructose 6-phosphate [RHEA:11816]
Member: triose-phosphate isomerase (EC 5.3.1.1). Genes: tpiA (IWT126_00984, A0A1Z5IGT7)
  D-glyceraldehyde 3-phosphate = dihydroxyacetone phosphate [RHEA:18585]
